Polypeptide chain elongation in Roseateles saccharophilus

Class: Protein biosynthesis. Proteins placed by automatic annotation (unreviewed entries).

Other members. Genes: efp (EV671_103345, A0A4R3UK84)
